L-methionine biosynthesis via de novo pathway in Kribbella flavida DSM 17836

Class: Amino-acid biosynthesis. Proteins placed by automatic annotation (unreviewed entries).

Sub-pathway: L-homoserine from L-aspartate
Step 1 of 3: aspartate kinase (EC 2.7.2.4). Genes: Kfla_0422 (D2PUM8)
  L-aspartate + ATP = 4-phospho-L-aspartate + ADP [RHEA:23776]
Step 2 of 3: aspartate-semialdehyde dehydrogenase (EC 1.2.1.11). Genes: asd (Kfla_0423, D2PUM9), asd (Kfla_2399, D2PV07)
  L-aspartate 4-semialdehyde + phosphate + NADP(+) = 4-phospho-L-aspartate + NADPH + H(+) [RHEA:24284]
Step 3 of 3: homoserine dehydrogenase (EC 1.1.1.3). Genes: Kfla_5066 (D2Q3F9)
  L-homoserine + NAD(+) = L-aspartate 4-semialdehyde + NADH + H(+) [RHEA:15757]
  L-homoserine + NADP(+) = L-aspartate 4-semialdehyde + NADPH + H(+) [RHEA:15761]

Sub-pathway: L-methionine from L-homocysteine (MetH route)
Step 1 of 1: methionine synthase (EC 2.1.1.13). Genes: Kfla_5817 (D2PQB9)
  (6S)-5-methyl-5,6,7,8-tetrahydrofolate + L-homocysteine = (6S)-5,6,7,8-tetrahydrofolate + L-methionine [RHEA:11172]

Sub-pathway: O-acetyl-L-homoserine from L-homoserine
Step 1 of 1: homoserine O-acetyltransferase (EC 2.3.1.31). Genes: metXA (Kfla_1575, D2PLP3)
  L-homoserine + acetyl-CoA = O-acetyl-L-homoserine + CoA [RHEA:13701]
